MapMan bin: RNA processing > messenger ribonucleoparticle (mRNP) export > TREX-2 mRNP trafficking complex > component DSS1/Sem1
Species: Gossypium hirsutum
Database: MapMan bin assignment (PLAZA 5.0)
Identifier: 16.10.2.4
Parent bin: RNA processing > messenger ribonucleoparticle (mRNP) export > TREX-2 mRNP trafficking complex

Genes assigned to this bin (4):
Gohir.A12G273400, Gohir.D12G274100, Gohir.D07G065000, Gohir.A07G060300
